# Riboflavin metabolism - Megamonas funiformis
KEGG pathway mfun00740
Organism: Megamonas funiformis (Prokaryotes > Bacteria > other Bacillota > Megamonas)
Derived from the reference map by orthology, which does not show that the pathway is active here.
Class: Metabolism > Metabolism of cofactors and vitamins

Riboflavin biosynthesis, plants and bacteria, GTP => riboflavin/FMN/FAD (module M00125, partly present):
(1) GTP => 2,5-Diamino-6-(5-phospho-D-ribosylamino)pyrimidin-4(3H)-one. GTP + 4 H2O <=> Formate + 2,5-Diamino-6-(5-phospho-D-ribosylamino)pyrimidin-4(3H)-one + 2 Orthophosphate (R00425, EC 3.5.4.25). Catalysed by 3,4-dihydroxy 2-butanone 4-phosphate synthase / GTP cyclohydrolase II: GXM21_03005.
(2) 2,5-Diamino-6-(5-phospho-D-ribosylamino)pyrimidin-4(3H)-one => 5-Amino-6-(5'-phosphoribosylamino)uracil. 2,5-Diamino-6-(5-phospho-D-ribosylamino)pyrimidin-4(3H)-one + H2O <=> 5-Amino-6-(5'-phosphoribosylamino)uracil + Ammonia (R03459, EC 3.5.4.26). Catalysed by diaminohydroxyphosphoribosylaminopyrimidine deaminase / 5-amino-6-(5-phosphoribosylamino)uracil reductase: ribD (GXM21_02995).
(3) 5-Amino-6-(5'-phosphoribosylamino)uracil => 5-Amino-6-(5'-phospho-D-ribitylamino)uracil. 5-Amino-6-(5'-phospho-D-ribitylamino)uracil + NADP+ <=> 5-Amino-6-(5'-phosphoribosylamino)uracil + NADPH + H+ (R03458, EC 1.1.1.193). Catalysed by diaminohydroxyphosphoribosylaminopyrimidine deaminase / 5-amino-6-(5-phosphoribosylamino)uracil reductase: ribD.
(4) 5-Amino-6-(5'-phospho-D-ribitylamino)uracil => 5-Amino-6-(1-D-ribitylamino)uracil. Reaction R07280. No gene is listed for this step.
(5) New starting compound: D-Ribulose 5-phosphate => L-3,4-Dihydroxybutan-2-one 4-phosphate. D-Ribulose 5-phosphate <=> L-3,4-Dihydroxybutan-2-one 4-phosphate + Formate (R07281, EC 4.1.99.12). Catalysed by 3,4-dihydroxy 2-butanone 4-phosphate synthase / GTP cyclohydrolase II: GXM21_03005.
(6) 5-Amino-6-(1-D-ribitylamino)uracil + L-3,4-Dihydroxybutan-2-one 4-phosphate => 6,7-Dimethyl-8-(D-ribityl)lumazine. 5-Amino-6-(1-D-ribitylamino)uracil + L-3,4-Dihydroxybutan-2-one 4-phosphate <=> 6,7-Dimethyl-8-(D-ribityl)lumazine + 2 H2O + Orthophosphate (R04457, EC 2.5.1.78). Catalysed by 6,7-dimethyl-8-ribityllumazine synthase: GXM21_03010.
(7) 6,7-Dimethyl-8-(D-ribityl)lumazine => Riboflavin. 2 6,7-Dimethyl-8-(D-ribityl)lumazine <=> Riboflavin + 5-Amino-6-(1-D-ribitylamino)uracil (R00066, EC 2.5.1.9). Catalysed by riboflavin synthase: GXM21_03000.
(8) Riboflavin => FMN. ATP + Riboflavin <=> ADP + FMN (R00549, EC 2.7.1.26). Catalysed by riboflavin kinase / FMN adenylyltransferase: GXM21_01680.
(9) FMN => FAD. ATP + FMN <=> Diphosphate + FAD (R00161, EC 2.7.7.2). Catalysed by riboflavin kinase / FMN adenylyltransferase: GXM21_01680.

Further reactions:
* Dimethylallyl phosphate + Reduced FMN => Prenylated FMNH2. Dimethylallyl phosphate + Reduced FMN <=> Prenylated FMNH2 + Orthophosphate (R11225, EC 2.5.1.129). Catalysed by flavin prenyltransferase: GXM21_03380.
* Dimethylallyl diphosphate => Dimethylallyl phosphate. Dimethylallyl diphosphate + H2O <=> Dimethylallyl phosphate + Orthophosphate (R12896, EC 3.6.1.-). Catalysed by ADP-ribose diphosphatase: GXM21_06310.
* Prenol => Dimethylallyl phosphate. Prenol + ATP <=> Dimethylallyl phosphate + ADP (R12897, EC 2.7.1.-). Catalysed by hydroxyethylthiazole kinase: thiM (GXM21_12285).
